Organism: Arsukibacterium tuosuense. Proteins placed by automatic annotation (unreviewed entries).

Sub-pathway: L-cysteine from L-serine
Step 2 of 2: cysteine synthase (EC 2.5.1.47). Genes: SAMN06297280_0717 (A0A285I8K4), SAMN06297280_1575 (A0A285IPX8)
  O-acetyl-L-serine + hydrogen sulfide = L-cysteine + acetate [RHEA:14829]

Pathway: L-cysteine biosynthesis (amino-acid biosynthesis) in Arsukibacterium tuosuense.
